A KEGG organism pathway
Organism: Aquitalea magnusonii (Prokaryotes > Bacteria > Betaproteobacteria > Aquitalea)
The steps and any description are KEGG's general ones. This genome's genes are matched to them by orthology.

Reaction sequence 1:
1) L-Glutamate => L-Glutamyl 5-phosphate. ATP + L-Glutamate <=> ADP + L-Glutamyl 5-phosphate (R00239, EC 2.7.2.11). Catalysed by glutamate 5-kinase: DLM_4359.
2) L-Glutamyl 5-phosphate => L-Glutamate 5-semialdehyde. L-Glutamate 5-semialdehyde + Orthophosphate + NADP+ <=> L-Glutamyl 5-phosphate + NADPH + H+ (R03313, EC 1.2.1.41). Catalysed by glutamate-5-semialdehyde dehydrogenase: DLM_4238.
3) L-Glutamate 5-semialdehyde <=> (S)-1-Pyrroline-5-carboxylate. L-Glutamate 5-semialdehyde <=> (S)-1-Pyrroline-5-carboxylate + H2O (R03314). Non-enzymatic.
4) (S)-1-Pyrroline-5-carboxylate <=> L-Proline. L-Proline + NADP+ <=> (S)-1-Pyrroline-5-carboxylate + NADPH + H+ (R01251, EC 1.5.1.2). Catalysed by pyrroline-5-carboxylate reductase: DLM_4024.

Reaction sequence 2:
1) L-Proline => (S)-1-Pyrroline-5-carboxylate. L-Proline + Quinone <=> (S)-1-Pyrroline-5-carboxylate + Hydroquinone (R01253, EC 1.5.5.2). Catalysed by RHH-type transcriptional regulator, proline utilization regulon repressor / proline dehydrogenase / delta 1-pyrroline-5-carboxylate dehydrogenase: DLM_0599.
2) (S)-1-Pyrroline-5-carboxylate <=> L-Glutamate 5-semialdehyde. L-Glutamate 5-semialdehyde <=> (S)-1-Pyrroline-5-carboxylate + H2O (R03314). Non-enzymatic.
3) L-Glutamate 5-semialdehyde => L-Glutamate. L-Glutamate 5-semialdehyde + NADP+ + H2O <=> L-Glutamate + NADPH + H+ (R13148, EC 1.2.1.88). Catalysed by RHH-type transcriptional regulator, proline utilization regulon repressor / proline dehydrogenase / delta 1-pyrroline-5-carboxylate dehydrogenase: DLM_0599.

Reaction sequence 3 (genes listed for only part of it):
1) L-Arginine => N2-Succinyl-L-arginine. Succinyl-CoA + L-Arginine <=> CoA + N2-Succinyl-L-arginine (R00832, EC 2.3.1.109). Catalysed by arginine N-succinyltransferase: DLM_2564, DLM_2565.
2) N2-Succinyl-L-arginine => N2-Succinyl-L-ornithine. N2-Succinyl-L-arginine + 2 H2O <=> N2-Succinyl-L-ornithine + CO2 + 2 Ammonia (R04189, EC 3.5.3.23). Catalysed by succinylarginine dihydrolase: DLM_2562.
3) N2-Succinyl-L-ornithine => N-Succinyl-L-glutamate 5-semialdehyde. N2-Succinyl-L-ornithine + 2-Oxoglutarate <=> N-Succinyl-L-glutamate 5-semialdehyde + L-Glutamate (R04217, EC 2.6.1.81). Catalysed by succinylornithine aminotransferase: DLM_2566.
4) N-Succinyl-L-glutamate 5-semialdehyde => N-Succinyl-L-glutamate. N-Succinyl-L-glutamate 5-semialdehyde + NAD+ + H2O <=> N-Succinyl-L-glutamate + NADH + H+ (R05049, EC 1.2.1.71). Catalysed by succinylglutamic semialdehyde dehydrogenase: DLM_2563.
5) N-Succinyl-L-glutamate => L-Glutamate. Reaction R00411. No gene is listed for this step.

Reaction sequence 4 (genes listed for only part of it):
1) Putrescine => gamma-L-Glutamylputrescine. Reaction R07414. No gene is listed for this step.
2) gamma-L-Glutamylputrescine => gamma-Glutamyl-gamma-aminobutyraldehyde. gamma-L-Glutamylputrescine + H2O + Oxygen <=> gamma-Glutamyl-gamma-aminobutyraldehyde + Ammonia + Hydrogen peroxide (R07415, EC 1.4.3.-). Catalysed by gamma-glutamylputrescine oxidase: DLM_3199, DLM_2431, DLM_1659, DLM_2827.
3) gamma-Glutamyl-gamma-aminobutyraldehyde => 4-(L-gamma-Glutamylamino)butanoate. gamma-Glutamyl-gamma-aminobutyraldehyde + NAD+ + H2O <=> 4-(L-gamma-Glutamylamino)butanoate + NADH + H+ (R07417, EC 1.2.1.99). Catalysed by 4-(gamma-glutamylamino)butanal dehydrogenase: DLM_1647, DLM_1123. Alternatively: gamma-Glutamyl-gamma-aminobutyraldehyde + NADP+ + H2O <=> 4-(L-gamma-Glutamylamino)butanoate + NADPH + H+ (R07418, EC 1.2.1.99). Catalysed by 4-(gamma-glutamylamino)butanal dehydrogenase: DLM_1647, DLM_1123.
4) 4-(L-gamma-Glutamylamino)butanoate => 4-Aminobutanoate. Reaction R07419. No gene is listed for this step.

Reaction sequence 5 (genes listed for only part of it):
1) L-Arginine => Agmatine. L-Arginine <=> Agmatine + CO2 (R00566, EC 4.1.1.19). Catalysed by arginine decarboxylase: DLM_3389; arginine decarboxylase: DLM_2430, DLM_1109.
2) Agmatine => Putrescine. Reaction R01157. No gene is listed for this step.
3) New starting compound: S-Adenosyl-L-methionine => S-Adenosylmethioninamine. Reaction R00178. No gene is listed for this step.
4) S-Adenosylmethioninamine + Putrescine => Spermidine. S-Adenosylmethioninamine + Putrescine <=> 5'-Methylthioadenosine + Spermidine (R01920, EC 2.5.1.16). Catalysed by spermidine synthase: DLM_4444.

Further reactions:
* (S)-1-Pyrroline-5-carboxylate <=> L-Proline. L-Proline + NAD+ <=> (S)-1-Pyrroline-5-carboxylate + NADH + H+ (R01248, EC 1.5.1.2). Catalysed by pyrroline-5-carboxylate reductase: DLM_4024.
* 4-Guanidinobutanamide => 4-Guanidinobutanoate. 4-Guanidinobutanamide + H2O <=> 4-Guanidinobutanoate + Ammonia (R03180, EC 3.5.1.4). Catalysed by amidase: DLM_4534, DLM_2482, DLM_0266.
* 4-Guanidinobutanoate <=> 4-Aminobutanoate. 4-Guanidinobutanoate + H2O <=> 4-Aminobutanoate + Urea (R01990, EC 3.5.3.7). Catalysed by guanidinobutyrase: DLM_4059.
* Agmatine => N-Carbamoylputrescine. Agmatine + H2O <=> N-Carbamoylputrescine + Ammonia (R01416, EC 3.5.3.12). Catalysed by agmatine deiminase: DLM_0264.
* 4-Aminobutyraldehyde => 4-Aminobutanoate. 4-Aminobutyraldehyde + NAD+ + H2O <=> 4-Aminobutanoate + NADH + H+ (R02549, EC 1.2.1.19). Catalysed by aminobutyraldehyde dehydrogenase: DLM_0739.
* Putrescine => 4-Aminobutyraldehyde. Putrescine + Pyruvate <=> 4-Aminobutyraldehyde + L-Alanine (R08714, EC 2.6.1.113). Catalysed by putrescine---pyruvate transaminase: DLM_1127, DLM_1648, DLM_0623.
* L-Glutamate 5-semialdehyde => L-Glutamate. L-Glutamate 5-semialdehyde + NAD+ + H2O <=> L-Glutamate + NADH + H+ (R00245, EC 1.2.1.88). Catalysed by RHH-type transcriptional regulator, proline utilization regulon repressor / proline dehydrogenase / delta 1-pyrroline-5-carboxylate dehydrogenase: DLM_0599.
* (S)-1-Pyrroline-5-carboxylate => L-Glutamate. (S)-1-Pyrroline-5-carboxylate + NAD+ + 2 H2O <=> L-Glutamate + NADH + H+ (R00707, EC 1.2.1.88). Catalysed by RHH-type transcriptional regulator, proline utilization regulon repressor / proline dehydrogenase / delta 1-pyrroline-5-carboxylate dehydrogenase: DLM_0599.
* L-1-Pyrroline-3-hydroxy-5-carboxylate => Hydroxyproline. Hydroxyproline + NAD+ <=> L-1-Pyrroline-3-hydroxy-5-carboxylate + NADH + H+ (R03291, EC 1.5.1.2). Catalysed by pyrroline-5-carboxylate reductase: DLM_4024.
* L-1-Pyrroline-3-hydroxy-5-carboxylate => Hydroxyproline. Hydroxyproline + NADP+ <=> L-1-Pyrroline-3-hydroxy-5-carboxylate + NADPH + H+ (R03293, EC 1.5.1.2). Catalysed by pyrroline-5-carboxylate reductase: DLM_4024.
* L-4-Hydroxyglutamate semialdehyde => L-erythro-4-Hydroxyglutamate. L-erythro-4-Hydroxyglutamate + NADH + H+ <=> L-4-Hydroxyglutamate semialdehyde + NAD+ + H2O (R05051, EC 1.2.1.88). Catalysed by RHH-type transcriptional regulator, proline utilization regulon repressor / proline dehydrogenase / delta 1-pyrroline-5-carboxylate dehydrogenase: DLM_0599.
* L-1-Pyrroline-3-hydroxy-5-carboxylate => L-erythro-4-Hydroxyglutamate. L-1-Pyrroline-3-hydroxy-5-carboxylate + NAD+ + 2 H2O <=> L-erythro-4-Hydroxyglutamate + NADH + H+ (R04444, EC 1.2.1.88). Catalysed by RHH-type transcriptional regulator, proline utilization regulon repressor / proline dehydrogenase / delta 1-pyrroline-5-carboxylate dehydrogenase: DLM_0599.
* L-1-Pyrroline-3-hydroxy-5-carboxylate => L-erythro-4-Hydroxyglutamate. L-1-Pyrroline-3-hydroxy-5-carboxylate + NADP+ + 2 H2O <=> L-erythro-4-Hydroxyglutamate + NADPH + H+ (R04445, EC 1.2.1.88). Catalysed by RHH-type transcriptional regulator, proline utilization regulon repressor / proline dehydrogenase / delta 1-pyrroline-5-carboxylate dehydrogenase: DLM_0599.
* 1-Pyrroline-2-carboxylate => L-Proline. L-Proline + NAD+ <=> 1-Pyrroline-2-carboxylate + NADH + H+ (R01246, EC 1.5.1.1). Catalysed by 1-piperideine-2-carboxylate/1-pyrroline-2-carboxylate reductase [NAD(P)H]: DLM_1509.
* 1-Pyrroline-2-carboxylate => L-Proline. L-Proline + NADP+ <=> 1-Pyrroline-2-carboxylate + NADPH + H+ (R01249, EC 1.5.1.1). Catalysed by 1-piperideine-2-carboxylate/1-pyrroline-2-carboxylate reductase [NAD(P)H]: DLM_1509.
* Peptide => L-Proline. Peptide + H2O <=> L-Proline + Peptide (R00135, EC 3.4.11.5). Catalysed by proline iminopeptidase: DLM_3798.

Name of this pathway: Arginine and proline metabolism - Aquitalea magnusonii
KEGG pathway amah00330
Class: Metabolism > Amino acid metabolism

Modules complete in this genome:
* Proline biosynthesis, glutamate => proline (M00015)
* Proline degradation, proline => glutamate (M00970)
